UMP biosynthesis via de novo pathway in Sphingomonas xanthus

Class: Pyrimidine metabolism. Proteins placed by automatic annotation (unreviewed entries).

Sub-pathway: (S)-dihydroorotate from bicarbonate
Step 1 of 3: carbamoyl-phosphate synthase (glutamine-hydrolyzing) (EC 6.3.5.5); glutaminase (EC 3.5.1.2). Genes: carA (FMM02_00215, A0A516INR1)
  hydrogencarbonate + L-glutamine + 2 ATP + H2O = carbamoyl phosphate + L-glutamate + 2 ADP + phosphate + 2 H(+) [RHEA:18633]
  L-glutamine + H2O = L-glutamate + NH4(+) [RHEA:15889]
Step 1 of 3: carbamoyl-phosphate synthase (glutamine-hydrolyzing) (EC 6.3.5.5); carbamoyl-phosphate synthase (ammonia) (EC 6.3.4.16). Genes: carB (FMM02_00225, A0A516INN2)
  hydrogencarbonate + L-glutamine + 2 ATP + H2O = carbamoyl phosphate + L-glutamate + 2 ADP + phosphate + 2 H(+) [RHEA:18633]
  hydrogencarbonate + NH4(+) + 2 ATP = carbamoyl phosphate + 2 ADP + phosphate + 2 H(+) [RHEA:18029]
Step 2 of 3: aspartate carbamoyltransferase (EC 2.1.3.2). Genes: pyrB (FMM02_01105, A0A516IPA6)
  carbamoyl phosphate + L-aspartate = N-carbamoyl-L-aspartate + phosphate + H(+) [RHEA:20013]
Step 3 of 3: dihydroorotase (EC 3.5.2.3). Genes: pyrC (FMM02_04900, A0A516IUF4)
  (S)-dihydroorotate + H2O = N-carbamoyl-L-aspartate + H(+) [RHEA:24296]

Sub-pathway: orotate from (S)-dihydroorotate (quinone route)
Step 1 of 1: dihydroorotate dehydrogenase (quinone) (EC 1.3.5.2). Genes: pyrD (FMM02_05285, A0A516IR83)
  (S)-dihydroorotate + a quinone = orotate + a quinol [RHEA:30187]

Sub-pathway: UMP from orotate
Step 1 of 2: orotate phosphoribosyltransferase (EC 2.4.2.10). Genes: pyrE (FMM02_06810, A0A516IS97)
  orotidine 5'-phosphate + diphosphate = orotate + 5-phospho-alpha-D-ribose 1-diphosphate [RHEA:10380]
Step 2 of 2: orotidine-5'-phosphate decarboxylase (EC 4.1.1.23). Genes: pyrF (FMM02_08790, A0A516IT85)
  orotidine 5'-phosphate + H(+) = UMP + CO2 [RHEA:11596]
